Organism: Cenchrus purpureus
Source: MapMan bin assignment (PLAZA 5.0)

Genes assigned to this bin (2):
- GWHGAORA045303
- GWHGAORA031130

MapMan bin: Cellular respiration > tricarboxylic acid cycle > succinate dehydrogenase complex > components > component SDH5
Identifier: 2.3.6.1.5
Parent bin: Cellular respiration > tricarboxylic acid cycle > succinate dehydrogenase complex > components
